Pathway: Quorum sensing - Corynebacterium durum
KEGG pathway cdur02024
Organism: Corynebacterium durum (Prokaryotes > Bacteria > Actinomycetota > Corynebacterium)
Projected from a reference pathway through KEGG orthologs, so not all of it need apply to this organism.
Class: Cellular Processes > Cellular community - prokaryotes

Quorum sensing (QS) is a regulatory system that allows bacteria to share information about cell density and adjust gene expression accordingly. All QS bacteria produce and release chemical signal molecules called autoinducers (AIs) that increase in concentration as a function of cell density. The most commonly studied AIs belong to one of the following three categories: acylated homoserine lactones, also referred to as AI-1, used by Gram-negative bacteria; peptide signals, used by Gram-positive bacteria; and AI-2, used by both Gram-negative and Gram-positive bacteria. QS can be divided into at least 4 steps: production of AIs by the bacterial cell; release of AIs, either actively or passively, into the surrounding environment; recognition of AIs by specific receptors; and leading to changes in gene regulation once they exceed a threshold concentration. The processes controlled by QS include virulence, competence, conjugation, antibiotic production, motility, sporulation, and biofilm formation.

## Genes
trpE2 (CDUR_13060): Anthranilate synthase component 1 [K01657; EC 4.1.3.27]
trpG (CDUR_13065): Anthranilate synthase component 2 [K01658; EC 4.1.3.27]
aroG (CDUR_09140): Phospho-2-dehydro-3-deoxyheptonate aldolase AroG [K01626; EC 2.5.1.54]
fadD (CDUR_01565): Long-chain-fatty-acid--CoA ligase [K01897; EC 6.2.1.3]
CDUR_09870: Long-chain-fatty-acid--CoA ligase FadD15 [K01897; EC 6.2.1.3]
crp (CDUR_01100): cAMP receptor protein [K10914]
ribD (CDUR_06265): Riboflavin biosynthesis protein RibD [K11752; EC 3.5.4.26, 1.1.1.193]
oppA (CDUR_04760): Oligopeptide-binding protein OppA precursor [K15580]
dppB (CDUR_04765): Dipeptide transport system permease protein DppB [K15581]
gsiD (CDUR_04770): Glutathione transport system permease protein GsiD [K15582]
gsiA (CDUR_04775): Glutathione import ATP-binding protein GsiA [K10823, K15583]
CDUR_07325: Bacterial extracellular solute-binding protein, family 5 [K02035]
ddpA (CDUR_07625): putative D,D-dipeptide-binding periplasmic protein DdpA precursor [K02035]
dppA (CDUR_08015): Periplasmic dipeptide transport protein precursor [K02035]
appA (CDUR_10445): Oligopeptide-binding protein AppA precursor [K02035]
ddpC (CDUR_07630): putative D,D-dipeptide transport system permease protein DdpC [K02033, K02034]
gsiC (CDUR_08020): Glutathione transport system permease protein GsiC [K02033]
oppD2 (CDUR_08025): Oligopeptide transport ATP-binding protein OppD [K02031, K02034]
oppF (CDUR_08030): Oligopeptide transport ATP-binding protein OppF [K02032]
misCB (CDUR_12740): Membrane protein insertase MisCB precursor [K03217]
yidC (CDUR_13180): Membrane protein insertase YidC [K03217]
CDUR_01870: preprotein translocase subunit SecE [K03073]
CDUR_06335: preprotein translocase subunit SecG [K03075]
CDUR_02250: preprotein translocase subunit SecY [K03076]
CDUR_07340: preprotein translocase subunit YajC [K03210]
CDUR_03075: preprotein translocase subunit SecA [K03070; EC 7.4.2.8]
CDUR_07025: preprotein translocase subunit SecA [K03070; EC 7.4.2.8]
ftsY (CDUR_08445): Signal recognition particle receptor FtsY [K03110]
ffh (CDUR_08425): Signal recognition particle protein [K03106; EC 3.6.5.4]
yxlF2 (CDUR_12270): putative ABC transporter ATP-binding protein YxlF [K20490]
CDUR_12265: ABC-2 family transporter protein [K20491]

## Compounds on the reference map, across all species
Oxygen; Orthophosphate; Sulfate; Succinate semialdehyde; 4-Aminobutanoate; L-Noradrenaline; L-Adrenaline; L-Fucose; N-Butyryl-L-homoserine lactone; N-(3-Oxooctanoyl)homoserine lactone; N-Heptanoylhomoserine lactone; N-(3-Hydroxy-7-cis-tetradecenoyl)homoserine lactone; 2-Heptyl-3-hydroxy-quinolone; AI-2; 3',5'-Cyclic diGMP; CAI-1; N-Acyl-L-homoserine lactone; cis-11-Methyl-2-dodecenoic acid; 2-Heptyl-4(1H)-quinolone; N-(4-Coumaroyl)-L-homoserine lactone; (4S)-4-Hydroxy-5-phosphooxypentane-2,3-dione; N-(3-Hydroxybutanoyl)-L-homoserine lactone; N-Hexanoyl-L-homoserine lactone; N-(3-Oxohexanoyl)-L-homoserine lactone; N-Octanoyl-L-homoserine lactone; N-3-Hydroxyoctanoyl-L-homoserine lactone; N-3-Oxo-dodecanoyl-L-homoserine lactone; cis-2-Dodecenoic acid; AIP-1; CSP; CSP; Blp; SHP2; SHP3; cCF10; iCF10; cAD1; iAD1; ComX pheromone; PhrA pentapeptide; PhrC pentapeptide; PhrE pentapeptide; PhrF pentapeptide; PhrG pentapeptide; PhrH pentapeptide; PhrK pentapeptide; NprX peptide; PapR peptide; AIP-2; AIP-3; AIP-4; AgrD peptide; AgrD1 peptide; GBAP; R-THMF
